A KEGG organism pathway
Organism: Erythrobacter litoralis DSM 8509 (Prokaryotes > Bacteria > Alphaproteobacteria > Erythrobacter)
Genes are placed on KEGG's reference pathway by orthology. The organism may not use every step.

## Reaction sequence 1
(1) D-Fructose 6-phosphate => D-Glucosamine 6-phosphate. L-Glutamine + D-Fructose 6-phosphate <=> L-Glutamate + D-Glucosamine 6-phosphate (R00768, EC 2.6.1.16). Catalysed by glutamine---fructose-6-phosphate transaminase (isomerizing): Ga0102493_1131.
(2) D-Glucosamine 6-phosphate <=> alpha-D-Glucosamine 1-phosphate. alpha-D-Glucosamine 1-phosphate <=> D-Glucosamine 6-phosphate (R02060, EC 5.4.2.10). Catalysed by phosphoglucosamine mutase: Ga0102493_111532.
(3) alpha-D-Glucosamine 1-phosphate => N-Acetyl-alpha-D-glucosamine 1-phosphate. Acetyl-CoA + alpha-D-Glucosamine 1-phosphate <=> CoA + N-Acetyl-alpha-D-glucosamine 1-phosphate (R05332, EC 2.3.1.157). Catalysed by bifunctional UDP-N-acetylglucosamine pyrophosphorylase / glucosamine-1-phosphate N-acetyltransferase: Ga0102493_112013.
(4) N-Acetyl-alpha-D-glucosamine 1-phosphate => UDP-N-acetyl-alpha-D-glucosamine. UTP + N-Acetyl-alpha-D-glucosamine 1-phosphate <=> Diphosphate + UDP-N-acetyl-alpha-D-glucosamine (R00416, EC 2.7.7.23). Catalysed by bifunctional UDP-N-acetylglucosamine pyrophosphorylase / glucosamine-1-phosphate N-acetyltransferase: Ga0102493_112013.
(5) UDP-N-acetyl-alpha-D-glucosamine => UDP-N-acetyl-3-(1-carboxyvinyl)-D-glucosamine. Phosphoenolpyruvate + UDP-N-acetyl-alpha-D-glucosamine <=> UDP-N-acetyl-3-(1-carboxyvinyl)-D-glucosamine + Orthophosphate (R00660, EC 2.5.1.7). Catalysed by UDP-N-acetylglucosamine 1-carboxyvinyltransferase: Ga0102493_11802.
(6) UDP-N-acetyl-3-(1-carboxyvinyl)-D-glucosamine => UDP-N-acetylmuramate. UDP-N-acetylmuramate + NAD+ <=> UDP-N-acetyl-3-(1-carboxyvinyl)-D-glucosamine + NADH + H+ (R03191, EC 1.3.1.98). Catalysed by UDP-N-acetylmuramate dehydrogenase: Ga0102493_11193. Alternatively: UDP-N-acetylmuramate + NADP+ <=> UDP-N-acetyl-3-(1-carboxyvinyl)-D-glucosamine + NADPH + H+ (R03192, EC 1.3.1.98). Catalysed by UDP-N-acetylmuramate dehydrogenase: Ga0102493_11193.

## Reaction sequence 2
(1) D-Fructose 6-phosphate <=> D-Mannose 6-phosphate. D-Mannose 6-phosphate <=> D-Fructose 6-phosphate (R00772, EC 5.3.1.8). Catalysed by mannose-6-phosphate isomerase: Ga0102493_11511.
(2) D-Mannose 6-phosphate <=> D-Mannose 1-phosphate (R01818, EC 5.4.2.8). Catalysed by phosphomannomutase: Ga0102493_111146.
(3) D-Mannose 1-phosphate <=> GDP-mannose. GTP + D-Mannose 1-phosphate <=> Diphosphate + GDP-mannose (R00885, EC 2.7.7.13). Catalysed by mannose-1-phosphate guanylyltransferase: Ga0102493_11512.

## Reaction sequence 3
(1) UDP-glucose => UDP-glucuronate. UDP-glucose + H2O + 2 NAD+ <=> UDP-glucuronate + 2 NADH + 2 H+ (R00286, EC 1.1.1.22). Catalysed by UDPglucose 6-dehydrogenase: Ga0102493_11310.
(2) UDP-glucuronate <=> UDP-D-galacturonate (R01385, EC 5.1.3.6). Catalysed by UDP-glucuronate 4-epimerase: Ga0102493_11992.

## Reaction sequence 4 (genes listed for only part of it)
(1) alpha-D-Glucose => alpha-D-Glucose 6-phosphate. ATP + alpha-D-Glucose <=> ADP + alpha-D-Glucose 6-phosphate (R01786, EC 2.7.1.2). Catalysed by glucokinase: Ga0102493_11382.
(2) alpha-D-Glucose 6-phosphate <=> D-Glucose 1-phosphate. Reaction R00959. No gene is listed for this step.
(3) D-Glucose 1-phosphate <=> UDP-glucose. UTP + D-Glucose 1-phosphate <=> Diphosphate + UDP-glucose (R00289, EC 2.7.7.9). Catalysed by UTP--glucose-1-phosphate uridylyltransferase: Ga0102493_11803.

## Reaction sequence 5 (genes listed for only part of it)
(1) 1,6-Anhydro-N-acetyl-beta-muramate => N-Acetylmuramic acid 6-phosphate. Reaction R12755. No gene is listed for this step.
(2) N-Acetylmuramic acid 6-phosphate => N-Acetylmuramate. Reaction R11785. No gene is listed for this step.
(3) N-Acetylmuramate => N-Acetylmuramic acid alpha-1-phosphate. N-Acetylmuramate + ATP <=> N-Acetylmuramic acid alpha-1-phosphate + ADP (R11024, EC 2.7.1.221). Catalysed by N-acetylmuramate 1-kinase: Ga0102493_112731.
(4) N-Acetylmuramic acid alpha-1-phosphate => UDP-N-acetylmuramate. N-Acetylmuramic acid alpha-1-phosphate + UTP <=> UDP-N-acetylmuramate + Diphosphate (R11025, EC 2.7.7.99). Catalysed by N-acetyl-alpha-D-muramate 1-phosphate uridylyltransferase: Ga0102493_112730.

## Further reactions
- UDP-glucose <=> UDP-alpha-D-galactose (R00291, EC 5.1.3.2). Catalysed by UDP-glucose 4-epimerase: Ga0102493_111423.
- UDP-N-acetyl-alpha-D-glucosamine <=> UDP-N-acetyl-D-mannosamine (R00420, EC 5.1.3.14). Catalysed by UDP-N-acetylglucosamine 2-epimerase (non-hydrolysing): Ga0102493_111402.
- N-Acetyl-D-glucosamine => N-Acetyl-alpha-D-glucosamine 1-phosphate. N-Acetyl-D-glucosamine + ATP <=> N-Acetyl-alpha-D-glucosamine 1-phosphate + ADP (R08968, EC 2.7.1.162, 2.7.1.-). Catalysed by N-acetylmuramate 1-kinase: Ga0102493_112731.
- Chitobiose => N-Acetyl-D-glucosamine. Chitobiose + H2O <=> 2 N-Acetyl-D-glucosamine (R00022, EC 3.2.1.52). Catalysed by beta-N-acetylhexosaminidase: Ga0102493_11235.
- alpha-D-Glucose 6-phosphate <=> beta-D-Fructose 6-phosphate (R02740, EC 5.3.1.9). Catalysed by glucose-6-phosphate isomerase: Ga0102493_112769.
- alpha-D-Glucose 6-phosphate <=> D-Fructose 6-phosphate (R13199, EC 5.3.1.9). Catalysed by glucose-6-phosphate isomerase: Ga0102493_112769.
- D-Glucose 1-phosphate => dTDP-glucose. dTTP + D-Glucose 1-phosphate <=> Diphosphate + dTDP-glucose (R02328, EC 2.7.7.24). Catalysed by glucose-1-phosphate thymidylyltransferase: Ga0102493_111398.
- D-Mannose => D-Mannose 6-phosphate. Protein N(pi)-phospho-L-histidine + D-Mannose <=> Protein histidine + D-Mannose 6-phosphate (R02630, EC 2.7.1.191). Catalysed by mannose PTS system EIIA component: Ga0102493_1190.

The pathway described above: Amino sugar and nucleotide sugar metabolism - Erythrobacter litoralis DSM 8509
KEGG pathway elq00520
Class: Metabolism > Glycan biosynthesis and metabolism

## Modules complete in this genome
- UDP-GlcNAc biosynthesis, prokaryotes, Fru-6P => UDP-GlcNAc (M00909)
- UDP-MurNAc biosynthesis, Fru-6P => UDP-MurNAc (M00995)
- UDP-GlcA/GalA biosynthesis, UDP-Glc => UDP-GlcA => UDP-GalA (M00999)
- GDP-Man biosynthesis, Fru-6P => GDP-Man (M01000)
